Alanine and aspartate metabolism in Turicibacter sanguinis ERR1022280
Subsystem of AGORA2 Turicibacter sanguinis ERR1022280, a genome-scale metabolic model of Turicibacter sanguinis ERR1022280, version 2.01. It holds 6 reactions and 7 genes.

- L-alanine ⇌ D-alanine in the cytosol. Alanine Racemase (EC 5.1.1.1), encoded by ERR1022280.contigs.RAST.CDS.846.
- 2 D-alanine + ATP → ADP + D-Alanyl-D-alanine + H+ + phosphate in the cytosol. D-alanine--D-alanine ligase (EC 6.3.2.4), no gene assigned.
- L-aspartate + ATP + L-glutamine + H2O → AMP + L-asparagine + L-glutamate + H+ + Diphosphate in the cytosol. Asparagine Synthase (Glutamine-Hydrolysing) (EC 6.3.5.4), encoded by ERR1022280.contigs.RAST.CDS.1100.
- L-asparagine + H2O → L-aspartate + Ammonium in the cytosol. L-Asparagine Amidohydrolase / Cyanoamino Acid Metabolism / Nitrogen Metabolism Ec:3.5.1.1 Ec:3.5.1.38, encoded by ERR1022280.contigs.RAST.CDS.1103 or ERR1022280.contigs.RAST.CDS.1946.
- L-aspartate + ATP + Ammonium → AMP + L-asparagine + H+ + Diphosphate in the cytosol. asparagine synthetase (EC 6.3.1.1), encoded by ERR1022280.contigs.RAST.CDS.1924.
- 2-Oxoglutarate + L-aspartate ⇌ L-glutamate + Oxaloacetate in the cytosol. Aspartate Transaminase (EC 2.6.1.1), encoded by ERR1022280.contigs.RAST.CDS.941 or ERR1022280.contigs.RAST.CDS.1771.

Genes: ERR1022280.contigs.RAST.CDS.846, ERR1022280.contigs.RAST.CDS.1100, ERR1022280.contigs.RAST.CDS.1924, ERR1022280.contigs.RAST.CDS.941, ERR1022280.contigs.RAST.CDS.1771, ERR1022280.contigs.RAST.CDS.1103, ERR1022280.contigs.RAST.CDS.1946